Organism: Yoonia tamlensis. Proteins placed by automatic annotation (unreviewed entries).

Member: acyl phosphate:glycerol-3-phosphate acyltransferase (EC 2.3.1.275). Genes: plsY (SAMN04488005_3061, A0A1I6HX75)
  an acyl phosphate + sn-glycerol 3-phosphate = a 1-acyl-sn-glycero-3-phosphate + phosphate [RHEA:34075]
Member: phosphate acyltransferase (EC 2.3.1.274). Genes: plsX (SAMN04488005_1588, A0A1I6GFN9)
  a fatty acyl-[ACP] + phosphate = an acyl phosphate + holo-[ACP] [RHEA:42292]

Pathway: phospholipid metabolism (lipid metabolism) in Yoonia tamlensis.
